MapMan bin: Multi-process regulation > circadian clock system > morning element regulation > activation factor (TCP20)
Species: Solanum tuberosum
Database: MapMan bin assignment (PLAZA 5.0)
Identifier: 27.1.5.2
Parent bin: Multi-process regulation > circadian clock system > morning element regulation

Genes assigned to this bin (2):
- LOC102584493 (transcription factor TCP20-like)
- LOC102586089 (transcription factor TCP20)
